Organism: Soboliphyme baturini. Proteins placed by automatic annotation (unreviewed entries).

Other members. Genes: SBAD_LOCUS11785 (A0A183J7D8)

Pathway: L-cysteine biosynthesis (amino-acid biosynthesis) in Soboliphyme baturini.
